# Cell cycle organisation > DNA replication > telomere replication > telomerase ribonucleoprotein complex

Organism: Olea europaea
Source: MapMan bin assignment (PLAZA 5.0)

Cell cycle organisation > DNA replication > telomere replication > telomerase ribonucleoprotein complex > reverse transcriptase protein component TERT (1):
Oeu063172.1

Cell cycle organisation > DNA replication > telomere replication > telomerase ribonucleoprotein complex > associated component POT (2):
- Oeu011444.1
- Oeu046631.1

Cell cycle organisation > DNA replication > telomere replication > telomerase ribonucleoprotein complex > associated TERT:POT-interacting component ARM (1):
- Oeu007256.2

Identifier: 13.2.5.1
Parent bin: Cell cycle organisation > DNA replication > telomere replication
Child terms with annotated genes: Cell cycle organisation > DNA replication > telomere replication > telomerase ribonucleoprotein complex > reverse transcriptase protein component TERT (1); Cell cycle organisation > DNA replication > telomere replication > telomerase ribonucleoprotein complex > associated component POT (2); Cell cycle organisation > DNA replication > telomere replication > telomerase ribonucleoprotein complex > associated TERT:POT-interacting component ARM (1)
